Clusters of the STRING functional association network
Organism: Solanum tuberosum
Each line gives the genes, then the name.

M0ZIH5_SOLTU, M0ZIM0_SOLTU, M0ZIM1_SOLTU, M1A4C4_SOLTU, M1A5K4_SOLTU, M1A6D1_SOLTU, M1APH8_SOLTU, M1APH9_SOLTU, M1AVM2_SOLTU, M1AX21_SOLTU, M1B2J4_SOLTU, M1B4P5_SOLTU, M1B6J1_SOLTU, M1BGH0_SOLTU, M1BJS5_SOLTU, M1BR17_SOLTU, M1BR27_SOLTU, M1BSR4_SOLTU, M1C685_SOLTU, M1C9F2_SOLTU, M1CNJ3_SOLTU, M1DAZ2_SOLTU, M1DBS7_SOLTU -> NADPH-hemoprotein reductase activity, and Cytochrome P450
M0ZIM0_SOLTU, M0ZIM1_SOLTU, M1A4C4_SOLTU, M1A5K4_SOLTU, M1A6D1_SOLTU, M1APH9_SOLTU, M1B2J4_SOLTU, M1BGH0_SOLTU, M1BR27_SOLTU, M1BSR4_SOLTU, M1C9F2_SOLTU, M1DAZ2_SOLTU -> Mostly uncharacterized, incl. NADPH-hemoprotein reductase activity, and Cytochrome P450, E-class, group IV
M0ZIM0_SOLTU, M0ZIM1_SOLTU, M1A4C4_SOLTU, M1A6D1_SOLTU, M1APH9_SOLTU, M1BGH0_SOLTU, M1DAZ2_SOLTU -> NADPH-hemoprotein reductase activity, and Cytochrome P450, E-class, group I
M1A5K4_SOLTU, M1B2J4_SOLTU, M1BR27_SOLTU, M1BSR4_SOLTU, M1C9F2_SOLTU -> Cytochrome P450, E-class, group IV, and Cytochrome P450
M1AX21_SOLTU, M1B4P5_SOLTU, M1B6J1_SOLTU, M1C685_SOLTU, M1CNJ3_SOLTU, M1DBS7_SOLTU -> Mixed, incl. Toxin biosynthetic process, and Wax biosynthetic process
M1A1Z5_SOLTU, M1A8M2_SOLTU, M1AHG4_SOLTU, M1ALE3_SOLTU, M1APQ8_SOLTU, M1ARA7_SOLTU, M1AX22_SOLTU, M1B4P8_SOLTU, M1B7L9_SOLTU, M1B813_SOLTU, M1B893_SOLTU, M1BTU5_SOLTU, M1CPU4_SOLTU, M1CQC0_SOLTU, M1D6V4_SOLTU, M1D8C0_SOLTU, M1DEZ3_SOLTU -> Mixed, incl. Wax biosynthetic process, and Cytochrome P450, E-class, group IV
M1A1Z5_SOLTU, M1A8M2_SOLTU, M1AHG4_SOLTU, M1ALE3_SOLTU, M1APQ8_SOLTU, M1B7L9_SOLTU, M1B813_SOLTU, M1B893_SOLTU, M1BTU5_SOLTU, M1D8C0_SOLTU -> Mixed, incl. Cytochrome P450, E-class, group IV, and Alkane 1-monooxygenase activity
M1A8M2_SOLTU, M1AHG4_SOLTU, M1APQ8_SOLTU, M1B813_SOLTU, M1BTU5_SOLTU -> Alkane 1-monooxygenase activity, and Cytochrome P450, E-class, group IV
M1A1Z5_SOLTU, M1ALE3_SOLTU, M1B7L9_SOLTU, M1B893_SOLTU, M1D8C0_SOLTU -> Mixed, incl. Wax biosynthetic process, and Cytochrome P450, E-class, group IV
M1ARA7_SOLTU, M1AX22_SOLTU, M1B4P8_SOLTU, M1CPU4_SOLTU, M1D6V4_SOLTU -> Wax biosynthetic process, and Toxin biosynthetic process
M0ZGP9_SOLTU, M1A093_SOLTU, M1A5K5_SOLTU, M1A672_SOLTU, M1AA61_SOLTU, M1AA91_SOLTU, M1AL83_SOLTU, M1APL1_SOLTU, M1B4P1_SOLTU, M1B4P3_SOLTU, M1BTU3_SOLTU, M1BZ95_SOLTU, M1D321_SOLTU -> Mixed, incl. Toxin biosynthetic process, and Sporopollenin biosynthetic process
M1A093_SOLTU, M1AA61_SOLTU, M1APL1_SOLTU, M1BTU3_SOLTU, M1BZ95_SOLTU -> Cytochrome P450, E-class, group I
M0ZGP9_SOLTU, M1A5K5_SOLTU, M1A672_SOLTU, M1B4P1_SOLTU, M1B4P3_SOLTU -> Toxin biosynthetic process, and Sporopollenin biosynthetic process
M0ZJV3_SOLTU, M0ZKQ7_SOLTU, M0ZP55_SOLTU, M0ZP59_SOLTU, M1ALG3_SOLTU, M1BFP0_SOLTU, M1BGG7_SOLTU, M1BGG8_SOLTU, M1BGG9_SOLTU, M1BJH9_SOLTU, M1BPU4_SOLTU, M1BRH3_SOLTU, M1BTU7_SOLTU, M1BZ92_SOLTU, M1C686_SOLTU, M1C6G9_SOLTU, M1C6N9_SOLTU, M1CJA8_SOLTU, M1CPU3_SOLTU, M1D771_SOLTU, M1DF55_SOLTU, M1DJX5_SOLTU -> Mixed, incl. Glucosinolate biosynthesis, and Wax biosynthetic process
M0ZKQ7_SOLTU, M0ZP55_SOLTU, M0ZP59_SOLTU, M1BFP0_SOLTU, M1BGG7_SOLTU, M1BGG8_SOLTU, M1BGG9_SOLTU, M1BJH9_SOLTU, M1C686_SOLTU, M1C6N9_SOLTU, M1D771_SOLTU, M1DF55_SOLTU -> Mixed, incl. Glucosinolate biosynthesis, and Wax biosynthetic process
M0ZP55_SOLTU, M1BFP0_SOLTU, M1BGG7_SOLTU, M1BGG8_SOLTU, M1C686_SOLTU, M1D771_SOLTU, M1DF55_SOLTU -> Mixed, incl. Glucosinolate biosynthesis, and Response to insect
M1AE80_SOLTU, M1B8Y4_SOLTU, M1BCA6_SOLTU, M1CYM6_SOLTU, EBP1 -> Mixed, incl. PA2G4 family, and NMD3 family
M0ZKQ7_SOLTU, M0ZP59_SOLTU, M1BGG9_SOLTU, M1BJH9_SOLTU, M1C6N9_SOLTU -> Glucosinolate biosynthesis, and Wax biosynthetic process
M0ZJV3_SOLTU, M1ALG3_SOLTU, M1BTU7_SOLTU, M1BZ92_SOLTU, M1CPU3_SOLTU -> Mixed, incl. Monoterpene metabolic process, and Wax biosynthetic process
M0ZQP8_SOLTU, M1A2F4_SOLTU, M1AKR3_SOLTU, M1AKS1_SOLTU, M1ATW6_SOLTU, M1DCB7_SOLTU, M1DFL5_SOLTU -> Mixed, incl. Wax biosynthetic process, and Oxidoreductase activity, acting on paired donors, with incorporation or reduction of molecular oxygen, NAD(P)H as one donor, and incorporation of one atom of oxygen
M0ZU50_SOLTU, M1A2X2_SOLTU, M1BDP1_SOLTU, M1BDQ4_SOLTU, M1CK00_SOLTU -> Gibberellin catabolic process, and Cytochrome P450, conserved site
M1AEX3_SOLTU, M1AJT4_SOLTU, M1API1_SOLTU, M1ASC3_SOLTU, M1BGA5_SOLTU, M1BJH3_SOLTU, M1BJH7_SOLTU, M1BW20_SOLTU, M1BW21_SOLTU, M1CGN6_SOLTU, M1D455_SOLTU, M1DI34_SOLTU -> Cytochrome P450, conserved site
M1AEX3_SOLTU, M1AJT4_SOLTU, M1ASC3_SOLTU, M1BJH3_SOLTU, M1BJH7_SOLTU, M1CGN6_SOLTU, M1DI34_SOLTU -> Cytochrome P450, conserved site
M1API1_SOLTU, M1BGA5_SOLTU, M1BW20_SOLTU, M1BW21_SOLTU, M1D455_SOLTU -> Cytochrome P450, conserved site
M0ZL77_SOLTU, M0ZUQ5_SOLTU, M1A667_SOLTU, M1AMF4_SOLTU, M1APQ9_SOLTU, M1BFM5_SOLTU, M1BKY5_SOLTU, M1BSJ8_SOLTU, M1BTU6_SOLTU, M1C0M9_SOLTU, M1C9F1_SOLTU, M1CFE2_SOLTU, M1CPQ1_SOLTU, M1CSL6_SOLTU, M1DJP0_SOLTU -> Mixed, incl. Sesquiterpenoid catabolic process, and Monoterpene metabolic process
M0ZL77_SOLTU, M0ZUQ5_SOLTU, M1AMF4_SOLTU, M1APQ9_SOLTU, M1BKY5_SOLTU, M1BSJ8_SOLTU, M1CSL6_SOLTU -> (+)-Abscisic acid 8-hydroxylase activity, and Cytochrome P450, conserved site
M1BFM5_SOLTU, M1BTU6_SOLTU, M1C0M9_SOLTU, M1C9F1_SOLTU, M1CFE2_SOLTU, M1CPQ1_SOLTU -> Mixed, incl. Sesquiterpenoid catabolic process, and Monoterpene metabolic process
M0ZQP7_SOLTU, M1AGX0_SOLTU, M1B8V1_SOLTU, M1BGA6_SOLTU, M1DT16_SOLTU, M1DV56_SOLTU -> Cytochrome P450, E-class, group I
M1AXT6_SOLTU, M1BDN7_SOLTU, M1BDQ3_SOLTU, M1BGG1_SOLTU, M1D275_SOLTU -> Mixed, incl. Nitronate monooxygenase, and Sporopollenin biosynthetic process
M0ZJ05_SOLTU, M0ZN49_SOLTU, M0ZVZ1_SOLTU, M1BEA5_SOLTU, M1BP85_SOLTU -> Mixed, incl. Brassinosteroid homeostasis, and Gibberellin catabolic process
M0ZGP7_SOLTU, M1AJF3_SOLTU, M1AUM0_SOLTU, M1C8M0_SOLTU, M1CBY7_SOLTU -> Mixed, incl. Cytochrome P450, E-class, group IV, and Indole-containing compound metabolic process
M0ZUR0_SOLTU, M1ATW5_SOLTU, M1B8V0_SOLTU, M1BXZ7_SOLTU, Cyp -> Cyclophilin-type peptidyl-prolyl cis-trans isomerase, and Cytochrome P450, conserved site
M0ZS74_SOLTU, M1ALC8_SOLTU, M1BEA6_SOLTU, M1C0N1_SOLTU, M1DN77_SOLTU -> Mixed, incl. Sesquiterpenoid catabolic process, and Toxin biosynthetic process
M0ZJE0_SOLTU, M0ZSE5_SOLTU, M0ZUJ8_SOLTU, M1AC92_SOLTU, M1AMP0_SOLTU, M1AMP1_SOLTU, M1AMP4_SOLTU, M1ARI4_SOLTU, M1B242_SOLTU, M1B6I8_SOLTU, M1BJH0_SOLTU, M1BJS2_SOLTU, M1CGT8_SOLTU, M1CQ89_SOLTU, M1CQQ5_SOLTU, M1DCW2_SOLTU -> Mixed, incl. Toxin biosynthetic process, and Saponin metabolic process
M0ZJE0_SOLTU, M0ZSE5_SOLTU, M1AC92_SOLTU, M1AMP1_SOLTU, M1ARI4_SOLTU, M1B242_SOLTU, M1B6I8_SOLTU, M1CGT8_SOLTU, M1CQ89_SOLTU, M1CQQ5_SOLTU, M1DCW2_SOLTU -> Mixed, incl. Phytoalexin biosynthetic process, and Saponin metabolic process
M0ZJE0_SOLTU, M1AMP1_SOLTU, M1CGT8_SOLTU, M1CQQ5_SOLTU, M1DCW2_SOLTU -> Phytoalexin biosynthetic process, and Toxin biosynthetic process
M1AGX6_SOLTU, M1BXZ6_SOLTU, M1BZV5_SOLTU, M1CDB6_SOLTU, M1CEV8_SOLTU -> Toxin biosynthetic process, and Cytochrome P450, conserved site
M0ZKJ7_SOLTU, M0ZLR7_SOLTU, M0ZN16_SOLTU, GAMMA-TMT, M0ZRA4_SOLTU, M0ZUU5_SOLTU, M0ZUU6_SOLTU, M0ZUV6_SOLTU, M0ZVK9_SOLTU, M0ZWS9_SOLTU, M1A0L1_SOLTU, M1A4C7_SOLTU, M1A4F4_SOLTU, M1A7E8_SOLTU, M1A7K4_SOLTU, M1ACF8_SOLTU, M1ADZ1_SOLTU, M1AF14_SOLTU, M1AGG9_SOLTU, M1AK55_SOLTU, M1AM44_SOLTU, M1AMF1_SOLTU, M1AVG3_SOLTU, M1AY25_SOLTU, M1B0F0_SOLTU, M1B1C5_SOLTU, M1B747_SOLTU, M1B7W0_SOLTU, M1B8Z3_SOLTU, M1B8Z6_SOLTU, M1BB87_SOLTU, M1BBA0_SOLTU, M1BCM0_SOLTU, M1BEV7_SOLTU, M1BGL1_SOLTU, SERK3, M1BI03_SOLTU, M1BNQ1_SOLTU, M1BP65_SOLTU, BRI1, M1BTE3_SOLTU, M1C3J2_SOLTU, M1C775_SOLTU, M1CJW8_SOLTU, M1CMS0_SOLTU, M1CPG4_SOLTU, M1CPG6_SOLTU, M1CR43_SOLTU, M1CT08_SOLTU, SXD1, M1DF19_SOLTU, M1DND6_SOLTU, M1DXR8_SOLTU, M1DYN4_SOLTU -> Mixed, incl. Brassinosteroid biosynthesis, and Detection of hormone stimulus
M0ZKJ7_SOLTU, M0ZLR7_SOLTU, GAMMA-TMT, M0ZRA4_SOLTU, M0ZVK9_SOLTU, M1A4C7_SOLTU, M1A4F4_SOLTU, M1AGG9_SOLTU, M1AMF1_SOLTU, M1B0F0_SOLTU, M1B1C5_SOLTU, M1B747_SOLTU, M1B8Z6_SOLTU, M1BB87_SOLTU, M1BBA0_SOLTU, M1BEV7_SOLTU, M1BGL1_SOLTU, M1BNQ1_SOLTU, M1BP65_SOLTU, M1BTE3_SOLTU, M1C3J2_SOLTU, M1C775_SOLTU, M1CJW8_SOLTU, M1CR43_SOLTU, SXD1, M1DF19_SOLTU, M1DND6_SOLTU, M1DXR8_SOLTU, M1DYN4_SOLTU -> Brassinosteroid biosynthesis, and Vitamin E metabolic process
M0ZKJ7_SOLTU, M0ZLR7_SOLTU, GAMMA-TMT, M0ZRA4_SOLTU, M0ZVK9_SOLTU, M1A4F4_SOLTU, M1AGG9_SOLTU, M1B0F0_SOLTU, M1B1C5_SOLTU, M1B747_SOLTU, M1B8Z6_SOLTU, M1BBA0_SOLTU, M1BEV7_SOLTU, M1BGL1_SOLTU, M1BNQ1_SOLTU, M1BP65_SOLTU, M1BTE3_SOLTU, M1C3J2_SOLTU, M1C775_SOLTU, M1CR43_SOLTU, SXD1, M1DF19_SOLTU, M1DND6_SOLTU, M1DXR8_SOLTU -> Brassinosteroid biosynthesis, and Vitamin E metabolic process
